L-proline degradation into L-glutamate in Halalkalibacillus sediminis

Class: Amino-acid degradation. Proteins placed by automatic annotation (unreviewed entries).

Sub-pathway: L-glutamate from L-proline
Step 1 of 2: proline dehydrogenase (EC 1.5.5.2). Genes: CEY16_09100 (A0A2I0QUN4)
  L-proline + a quinone = (S)-1-pyrroline-5-carboxylate + a quinol + H(+) [RHEA:23784]
Step 2 of 2: L-glutamate gamma-semialdehyde dehydrogenase (EC 1.2.1.88). Genes: pruA (CEY16_12810, A0A2I0QQU5)
  L-glutamate 5-semialdehyde + NAD(+) + H2O = L-glutamate + NADH + 2 H(+) [RHEA:30235]
